Siroheme biosynthesis in Caldichromatium japonicum

Class: Porphyrin-containing compound metabolism. Proteins placed by automatic annotation (unreviewed entries).

Sub-pathway: precorrin-2 from uroporphyrinogen III
Step 1 of 1: uroporphyrinogen-III C-methyltransferase (EC 2.1.1.107); precorrin-2 dehydrogenase (EC 1.3.1.76); sirohydrochlorin ferrochelatase (EC 4.99.1.4). Genes: cobA (GWK36_12975, A0A6G7VFE4)
  uroporphyrinogen III + 2 S-adenosyl-L-methionine = precorrin-2 + 2 S-adenosyl-L-homocysteine + H(+) [RHEA:32459]
  precorrin-2 + NAD(+) = sirohydrochlorin + NADH + 2 H(+) [RHEA:15613]
  siroheme + 2 H(+) = sirohydrochlorin + Fe(2+) [RHEA:24360]
